EMBL GEMs Nonomuraea pusilla DSM 43357: Purine and Pyrimidine Biosynthesis
Organism: Nonomuraea pusilla DSM 43357
22 reactions and 32 genes.
The model file names no subsystems; reactions are grouped by the subsystem or pathway that their identifiers have in BiGG, VMH, KEGG or MetaCyc, so a group may be only a fragment of its pathway.

1. Adenylosuccinate synthase (ADSS), EC 6.3.4.4
   L-Aspartate + GTP + IMP -> N6-(1,2-Dicarboxyethyl)-AMP + GDP + 2 H+ + Phosphate  (cytosol)
   Genes: WP_055504477.1

2. Adenylsuccinate lyase (ADSL1r), EC 4.3.2.2
   N6-(1,2-Dicarboxyethyl)-AMP <-> AMP + Fumarate  (cytosol)
   Genes: WP_091098854.1

3. Adenylosuccinate lyase (ADSL2r), EC 4.3.2.2
   (S)-2-[5-Amino-1-(5-phospho-D-ribosyl)imidazole-4-carboxamido]succinate <-> 5-Amino-1-(5-Phospho-D-ribosyl)imidazole-4-carboxamide + Fumarate  (cytosol)
   Genes: WP_091098854.1

4. Phosphoribosylaminoimidazolecarboxamide formyltransferase (AICART), EC 2.1.2.3
   10-Formyltetrahydrofolate + 5-Amino-1-(5-Phospho-D-ribosyl)imidazole-4-carboxamide <-> 5-Formamido-1-(5-phospho-D-ribosyl)imidazole-4-carboxamide + 5,6,7,8-Tetrahydrofolate  (cytosol)
   Genes: WP_055506495.1

5. IMP cyclohydrolase (IMPC), EC 3.5.4.10
   H2O + IMP <-> 5-Formamido-1-(5-phospho-D-ribosyl)imidazole-4-carboxamide  (cytosol)
   Genes: WP_055506495.1

6. Phosphoribosylglycinamide formyltransferase (GARFT), EC 2.1.2.2
   10-Formyltetrahydrofolate + N1-(5-Phospho-D-ribosyl)glycinamide <-> N2-Formyl-N1-(5-phospho-D-ribosyl)glycinamide + H+ + 5,6,7,8-Tetrahydrofolate  (cytosol)
   Genes: WP_091102196.1

7. Phosphoribosylformylglycinamidine synthase (PRFGS), EC 6.3.5.3
   ATP + N2-Formyl-N1-(5-phospho-D-ribosyl)glycinamide + L-Glutamine + H2O -> ADP + 2-(Formamido)-N1-(5-phospho-D-ribosyl)acetamidine + L-Glutamate + H+ + Phosphate  (cytosol)
   Genes: WP_055509457.1 and WP_091105677.1

8. Phosphoribosylaminoimidazole synthase (PRAIS), EC 6.3.3.1
   ATP + 2-(Formamido)-N1-(5-phospho-D-ribosyl)acetamidine -> ADP + 5-amino-1-(5-phospho-D-ribosyl)imidazole + 2 H+ + Phosphate  (cytosol)
   Genes: WP_091105690.1

9. Aspartate carbamoyltransferase (ASPCT), EC 2.1.3.2
   L-Aspartate + Carbamoyl phosphate -> N-Carbamoyl-L-aspartate + H+ + Phosphate  (cytosol)
   Genes: WP_055503127.1

10. Dihydroorotase (DHORTS), EC 3.5.2.3
   (S)-Dihydroorotate + H2O <-> N-Carbamoyl-L-aspartate + H+  (cytosol)
   Genes: WP_091099887.1 or WP_091103247.1 or WP_091103981.1

11. CTP synthase (glutamine) (CTPS2), EC 6.3.4.2
   ATP + L-Glutamine + H2O + UTP -> ADP + CTP + L-Glutamate + 2 H+ + Phosphate  (cytosol)
   Genes: WP_055502988.1 or WP_091098531.1

12. Dihydoorotic acid dehydrogenase (quinone8) (DHORD2)
   (S)-Dihydroorotate + Ubiquinone-8 -> Orotate + Ubiquinol-8  (cytosol)
   Genes: WP_055509426.1

13. Orotate phosphoribosyltransferase (ORPT), EC 2.4.2.10
   Orotidine 5'-phosphate + Diphosphate <-> Orotate + 5-Phospho-alpha-D-ribose 1-diphosphate  (cytosol)
   Genes: WP_055504482.1

14. Glutamine phosphoribosyldiphosphate amidotransferase (GLUPRT), EC 2.4.2.14
   L-Glutamine + H2O + 5-Phospho-alpha-D-ribose 1-diphosphate -> L-Glutamate + Diphosphate + 5-Phospho-beta-D-ribosylamine  (cytosol)
   Genes: WP_055509439.1 or WP_091100174.1

15. Phosphoribosylglycinamide synthase (PRAGSr), EC 6.3.4.13
   ATP + Glycine + 5-Phospho-beta-D-ribosylamine <-> ADP + N1-(5-Phospho-D-ribosyl)glycinamide + H+ + Phosphate  (cytosol)
   Genes: WP_055505377.1

16. GAR transformylase-T (GART), EC 2.1.2.-
   ATP + Formate + N1-(5-Phospho-D-ribosyl)glycinamide -> ADP + N2-Formyl-N1-(5-phospho-D-ribosyl)glycinamide + H+ + Phosphate  (cytosol)
   Genes: WP_055501477.1

17. Dihydroorotic acid (menaquinone-8) (DHORD5)
   (S)-Dihydroorotate + Menaquinone 8 -> Menaquinol 8 + Orotate  (cytosol)
   Genes: WP_055509426.1 or (WP_055503123.1 and WP_055504046.1)

18. IMP dehydrogenase (IMPD), EC 1.1.1.205
   H2O + IMP + NAD+ -> H+ + NADH + Xanthosine 5'-phosphate  (cytosol)
   Genes: WP_055502546.1 or WP_055504890.1 or WP_055505257.1 or WP_055506439.1 or (WP_055506370.1 and WP_055506438.1 and WP_055506439.1)

19. GMP synthase (GMPS), EC 6.3.5.2
   ATP + Ammonium + Xanthosine 5'-phosphate -> AMP + GMP + 2 H+ + Diphosphate  (cytosol)
   Genes: WP_055501237.1

20. GMP synthase (GMPS2), EC 6.3.5.2
   ATP + L-Glutamine + H2O + Xanthosine 5'-phosphate -> AMP + L-Glutamate + GMP + 2 H+ + Diphosphate  (cytosol)
   Genes: WP_055501237.1 or WP_091102252.1

21. Orotidine-5'-phosphate decarboxylase (OMPDC), EC 4.1.1.23
   H+ + Orotidine 5'-phosphate -> CO2 + UMP  (cytosol)
   Genes: WP_055503122.1 or WP_091098957.1

22. Phosphoribosylaminoimidazolesuccinocarboxamide synthase (PRASCSi), EC 6.3.2.6
   5-amino-1-(5-phospho-D-ribosyl)imidazole-4-carboxylate + L-Aspartate + ATP -> (S)-2-[5-Amino-1-(5-phospho-D-ribosyl)imidazole-4-carboxamido]succinate + ADP + H+ + Phosphate  (cytosol)
   Genes: WP_055504473.1